# Scf00016.g2298 targets

Organism: Utricularia gibba
Source: PlantRegMap
Method: promoter scan with the factor's binding motif, no further support

Genes with the motif in their promoter (538):
Scf01011.g23244, Scf00096.g8288, Scf00105.g8702, Scf00086.g7670, Scf00759.g21493, Scf00089.g7877, Scf00414.g17244, Scf00087.g7744, Scf00752.g21427, Scf00638.g20324, Scf00638.g20330, Scf00202.g12404, Scf00157.g10894, Scf00058.g6019, Scf00021.g2945, Scf00464.g18102, Scf00417.g17313, Scf00251.g13797, Scf00057.g6003, Scf00073.g6933, Scf00302.g15046, Scf00040.g4668, Scf00036.g4322, Scf01315.g24488, Scf00600.g19953,
ctg13367.g26920, Scf00059.g6103, Scf00522.g18994, Scf00031.g3901, Scf00327.g15561, Scf00051.g5562, Scf00102.g8575, Scf00500.g18684, Scf01737.g25292, Scf02189.g25707, Scf00164.g11220, Scf00293.g14832, Scf00033.g4094, Scf00260.g14021, Scf04466.g26466, Scf02174.g25703, Scf00160.g11033, Scf00381.g16640, Scf00253.g13845, Scf00077.g7187, Scf00067.g6650, Scf00016.g2284, Scf00402.g17058, Scf00033.g4037, Scf00253.g13870,
Scf00018.g2553, Scf00104.g8685, Scf00079.g7301, Scf01236.g24261, Scf00001.g172, Scf01491.g24925, Scf00100.g8420, Scf00594.g19882, Scf00380.g16622, Scf00094.g8153, Scf00012.g1870, ctg26653.g27653, Scf01021.g23302, Scf00202.g12403, Scf00795.g21825, Scf00166.g11262, Scf01579.g25085, Scf00036.g4336, Scf00544.g19276, Scf00175.g11556, Scf00214.g12800, Scf00286.g14672, Scf00628.g20225, Scf03387.g26211, Scf00060.g6193,
Scf00072.g6913, Scf00102.g8550, Scf00110.g8966, Scf00283.g14610, Scf00008.g1360, Scf00351.g16065, Scf01212.g24185, Scf00019.g2720, Scf00341.g15867, Scf00357.g16176, Scf01416.g24761, Scf00195.g12165, Scf00552.g19367, Scf00080.g7329, Scf00601.g19961, Scf01152.g23965, Scf01064.g23548, Scf00402.g17053, Scf00085.g7657, Scf00294.g14844, Scf00371.g16442, Scf00167.g11316, Scf00197.g12240, Scf00058.g6009, Scf02461.g25862,
Scf00034.g4108, Scf00417.g17328, Scf01010.g23239, Scf00171.g11435, Scf00015.g2229, Scf00045.g5050, Scf01003.g23209, Scf01226.g24228, Scf00544.g19277, ctg11314.g26724, Scf00661.g20572, Scf01003.g23208, Scf00202.g12386, Scf00004.g905, Scf00383.g16686, Scf00547.g19310, Scf00415.g17265, Scf00001.g243, Scf00298.g14969, ctg16224.g27118, Scf00282.g14596, Scf01051.g23473, Scf00742.g21340, Scf00338.g15776, Scf01733.g25289,
Scf00472.g18228, Scf00456.g17993, Scf00100.g8436, Scf01498.g24940, Scf00375.g16523, Scf00559.g19442, Scf00080.g7330, Scf00156.g10888, Scf00014.g2109, Scf01124.g23823, Scf00324.g15491, Scf01125.g23828, Scf00386.g16730, Scf00028.g3563, Scf01317.g24493, Scf00038.g4468, ctg23231.g27508, Scf00730.g21231, Scf00544.g19275, Scf00297.g14950, Scf00120.g9434, Scf00420.g17371, Scf00527.g19035, Scf00008.g1395, Scf01018.g23282,
Scf00393.g16856, Scf00117.g9280, Scf01188.g24091, Scf00434.g17614, Scf00013.g2059, Scf00270.g14269, Scf00005.g1014, Scf00030.g3768, Scf00765.g21548, Scf01809.g25372, Scf00032.g3966, Scf00205.g12518, Scf00058.g6008, Scf00192.g12044, Scf00001.g242, Scf00007.g1292, Scf00082.g7500, Scf00001.g134, Scf00191.g12015, Scf00146.g10498, Scf01064.g23549, Scf00420.g17374, Scf00637.g20323, Scf01059.g23509, Scf01504.g24952,
Scf00663.g20611, Scf00180.g11701, Scf00007.g1286, Scf00135.g10121, Scf00023.g3117, Scf00051.g5521, Scf00113.g9087, ctg17435.g27192, Scf00010.g1709, Scf00782.g21713, Scf00083.g7524, Scf00005.g1058, Scf00026.g3401, Scf00849.g22243, Scf00401.g17040, Scf00037.g4412, Scf00009.g1575, Scf00138.g10213, Scf00169.g11362, Scf00204.g12474, Scf00105.g8703, Scf00119.g9402, Scf00251.g13802, Scf00001.g4, Scf01396.g24702,
Scf00536.g19148, Scf00015.g2181, Scf00177.g11568, Scf00166.g11267, Scf00016.g2353, Scf00124.g9644, Scf00021.g2879, Scf00462.g18080, ctg35366.g27952, Scf00660.g20566, Scf00003.g709, Scf00008.g1449, Scf00320.g15401, Scf00847.g22222, Scf00001.g150, Scf00338.g15788, Scf00124.g9619, Scf00839.g22148, Scf00029.g3719, Scf00753.g21439, Scf02317.g25779, Scf00869.g22370, Scf00001.g374, Scf00148.g10567, Scf00211.g12695,
Scf00069.g6761, Scf00015.g2203, Scf00129.g9838, Scf00006.g1177, Scf00540.g19207, Scf00039.g4598, Scf00215.g12839, Scf00244.g13629, Scf00126.g9729, Scf00212.g12726, Scf00153.g10736, Scf00003.g609, Scf00137.g10152, Scf00493.g18580, Scf00040.g4651, Scf00417.g17312, Scf00123.g9614, Scf00153.g10753, Scf00160.g11037, Scf00064.g6424, Scf00541.g19242, Scf00779.g21674, Scf01047.g23445, Scf00336.g15743, Scf00014.g2104,
Scf00707.g21008, Scf00418.g17338, Scf00749.g21403, Scf00044.g5031, Scf00027.g3505, Scf00402.g17055, Scf00228.g13196, Scf00443.g17771, Scf00390.g16806, Scf00343.g15878, Scf00136.g10140, ctg25149.g27601, Scf00422.g17414, Scf00059.g6074, Scf00375.g16522, Scf00603.g19985, Scf00002.g502, Scf01611.g25127, Scf00043.g4924, Scf00185.g11802, Scf00268.g14239, Scf00510.g18807, Scf01419.g24766, Scf00185.g11815, Scf00126.g9728,
Scf00145.g10437, Scf00100.g8440, Scf00060.g6176, Scf01509.g24966, Scf00026.g3354, Scf00601.g19959, Scf00080.g7363, Scf00310.g15212, Scf00403.g17069, Scf00001.g163, Scf00536.g19157, Scf00143.g10374, Scf01451.g24841, Scf01206.g24163, Scf00169.g11363, Scf00294.g14857, Scf00146.g10464, Scf00021.g2880, Scf02677.g25967, Scf01603.g25114, Scf00001.g160, Scf00114.g9159, Scf02192.g25709, Scf00838.g22136, Scf00010.g1701,
Scf00057.g5980, Scf00575.g19664, Scf00277.g14447, Scf00043.g4906, Scf00042.g4811, Scf00100.g8441, Scf00216.g12858, Scf00107.g8811, Scf00026.g3423, Scf00017.g2507, Scf02124.g25665, Scf00161.g11070, Scf00061.g6246, Scf00007.g1293, Scf01988.g25548, Scf00095.g8215, Scf00475.g18274, Scf00116.g9254, Scf00662.g20587, Scf01079.g23615, Scf00081.g7436, Scf00191.g12017, Scf00034.g4137, Scf00034.g4154, Scf00214.g12792,
Scf00305.g15113, Scf00015.g2186, Scf00403.g17076, Scf00086.g7671, Scf00040.g4662, ctg20537.g27396, Scf00043.g4956, Scf00005.g1016, ctg15776.g27094, Scf00487.g18478, Scf00276.g14425, Scf00039.g4607, Scf00411.g17197, Scf00510.g18818, Scf00015.g2182, Scf00729.g21224, Scf00321.g15436, Scf00283.g14611, Scf00184.g11770, Scf00113.g9088, Scf00014.g2135, ctg20310.g27386, Scf00394.g16892, Scf00009.g1515, Scf00036.g4354,
Scf00195.g12142, Scf00401.g17029, Scf01445.g24835, Scf00002.g480, Scf00149.g10610, Scf00804.g21907, Scf00462.g18081, Scf00007.g1274, Scf00055.g5838, Scf00033.g4031, Scf00055.g5857, Scf00088.g7819, Scf00041.g4731, Scf00006.g1203, Scf00026.g3353, Scf00036.g4323, Scf01154.g23970, Scf00146.g10499, Scf00277.g14451, Scf00321.g15427, Scf00116.g9256, Scf00035.g4202, Scf00161.g11100, Scf00206.g12535, Scf00380.g16623,
Scf00676.g20724, Scf00760.g21500, Scf00179.g11652, Scf00001.g151, Scf01048.g23455, Scf00112.g9069, Scf00330.g15608, Scf00019.g2734, Scf00038.g4467, Scf00839.g22147, Scf01220.g24208, Scf00846.g22211, Scf00378.g16579, Scf00629.g20234, Scf00559.g19449, Scf00064.g6484, Scf00032.g3967, Scf00476.g18288, Scf00227.g13178, Scf01275.g24376, Scf00580.g19724, Scf00354.g16132, Scf00100.g8469, Scf00993.g23163, Scf00040.g4664,
Scf00323.g15458, Scf00258.g13987, Scf00583.g19753, Scf00373.g16479, Scf00148.g10580, Scf00661.g20571, Scf00914.g22686, Scf00282.g14577, Scf00145.g10436, Scf00059.g6133, Scf00245.g13657, Scf00873.g22401, Scf01462.g24869, Scf00541.g19231, Scf00721.g21134, Scf00193.g12076, Scf00434.g17617, Scf00034.g4152, Scf00559.g19441, Scf00606.g20015, Scf02648.g25958, Scf00236.g13451, Scf00010.g1684, Scf00081.g7429, Scf00543.g19259,
Scf00002.g436, Scf00148.g10568, Scf00100.g8468, Scf00715.g21072, Scf00418.g17345, Scf00248.g13737, Scf00046.g5132, Scf01361.g24615, Scf00598.g19916, Scf00034.g4153, Scf00007.g1236, Scf00019.g2674, Scf00129.g9837, Scf00468.g18181, Scf00083.g7575, Scf00397.g16953, Scf00167.g11299, Scf00184.g11781, Scf00015.g2183, Scf00124.g9645, Scf02760.g26001, Scf00096.g8289, Scf00048.g5324, Scf00047.g5208, Scf01896.g25468,
Scf00207.g12581, Scf00362.g16287, Scf00026.g3395, Scf00063.g6401, Scf00055.g5803, Scf00002.g487, Scf01194.g24116, ctg09873.g26563, Scf00043.g4923, Scf01310.g24476, Scf00116.g9257, Scf00382.g16676, Scf00002.g488, Scf00017.g2510, Scf00021.g2876, Scf00115.g9200, Scf00015.g2185, Scf00040.g4634, Scf00079.g7302, Scf00084.g7604, Scf00082.g7449, Scf00702.g20965, Scf01152.g23963, Scf00343.g15875, Scf00192.g12067,
Scf00407.g17144, Scf00107.g8810, Scf00487.g18470, Scf00305.g15117, Scf00043.g4937, Scf00480.g18331, Scf01737.g25293, Scf00044.g4981, Scf01603.g25113, Scf00001.g133, Scf00757.g21471, Scf00043.g4876, Scf01259.g24327, Scf00018.g2619, Scf00449.g17863, Scf00358.g16199, Scf00145.g10421, Scf00398.g16963, Scf00138.g10212, Scf01057.g23498, Scf00053.g5712, Scf00216.g12878, Scf00347.g15965, Scf00080.g7362, Scf00358.g16196,
Scf00946.g22872, Scf00164.g11189, Scf00661.g20583, Scf00752.g21430, Scf01134.g23869, Scf00248.g13730, Scf00145.g10461, Scf00083.g7576, Scf00913.g22679, Scf00031.g3900, Scf02355.g25800, Scf00244.g13628, Scf00781.g21697, Scf00049.g5392, Scf00001.g370, Scf00250.g13779, Scf00277.g14448, Scf00051.g5528, Scf00026.g3420, Scf00211.g12696, Scf00148.g10579, Scf00403.g17066, Scf00041.g4778, Scf00688.g20811, Scf00383.g16687,
Scf00557.g19428, Scf00669.g20661, Scf00442.g17748, Scf00130.g9903, Scf00438.g17680, Scf00040.g4695, Scf00101.g8495, Scf00088.g7785, Scf01047.g23444, Scf00323.g15459, Scf00321.g15418, Scf00977.g23071, Scf00571.g19612
